Riboflavin metabolism in Paenibacillus xylanexedens
Subsystem of KBase model GCF_001908275.1, a genome-scale metabolic model of Paenibacillus xylanexedens. It holds 9 reactions and 6 genes.
The model file names no subsystems; reactions are grouped by the subsystem or pathway that their identifiers have in BiGG, VMH, KEGG or MetaCyc, so a group may be only a fragment of its pathway.

reaction | equation | compartment | EC | gene rule | PMID
rxn05040_c0: D-ribulose 5-phosphate formate-lyase (L-3,4-dihydroxybutan-2-one 4-phosphate-forming) | D-Ribulose5-phosphate => Formate + H+ + 3-4-dihydroxy-2-butanone4-phosphate | cytosol | 4.1.99.12 | BS614_RS22815 and BS614_RS01195 | -
rxn03080_c0: 5-amino-6-(D-ribitylamino)uracil butanedionetransferase | 4--1-D-Ribitylamino-5-aminouracil + 3-4-dihydroxy-2-butanone4-phosphate <=> 2 H2O + Phosphate + H+ + 6-7-Dimethyl-8--1-D-ribityllumazine | cytosol | 2.5.1.78 | ribH [BS614_RS22810] | -
rxn00048_c0: 6,7-Dimethyl-8-(1-D-ribityl)lumazine:6,7-dimethyl-8-(1-D-ribityl)lumazine 2,3-butanediyltransferase | H+ + 2 6-7-Dimethyl-8--1-D-ribityllumazine => Riboflavin + 4--1-D-Ribitylamino-5-aminouracil | cytosol | 2.5.1.9 | ribE [BS614_RS22820] | -
rxn00392_c0: ATP:riboflavin 5'-phosphotransferase | ATP + Riboflavin <=> ADP + FMN + H+ | cytosol | 2.7.1.26 | BS614_RS15255 | -
rxn00122_c0: ATP:FMN adenylyltransferase | ATP + FMN => PPi + FAD | cytosol | 2.7.7.2 | BS614_RS15255 | -
rxn00300_c0: GTP 7,8-8,9-dihydrolase (diphosphate-forming) | 3 H2O + GTP => PPi + Formate + 3 H+ + 2,5-Diamino-6-(5'-phosphoribosylamino)-4-pyrimidineone | cytosol | 3.5.4.25 | BS614_RS22815 and BS614_RS01195 | -
rxn02475_c0: 2,5-Diamino-6-hydroxy-4-(5-phosphoribosylamino)-pyrimidine 2-aminohydrolase | H2O + H+ + 2,5-Diamino-6-(5'-phosphoribosylamino)-4-pyrimidineone => NH3 + 5-Amino-6--5-phosphoribosylaminouracil | cytosol | 3.5.4.26 | ribD [BS614_RS22825] | -
rxn02474_c0: 5-amino-6-(5-phosphoribitylamino)uracil:NADP+ 1'-oxidoreductase | NADP + 5-Amino-6--5-phosphoribitylaminouracil <=> NADPH + H+ + 5-Amino-6--5-phosphoribosylaminouracil | cytosol | 1.1.1.193 | ribD [BS614_RS22825] | -
rxn05039_c0: pyrimidine phosphatase | H2O + 5-Amino-6--5-phosphoribitylaminouracil => Phosphate + 4--1-D-Ribitylamino-5-aminouracil | cytosol | 3.1.3.-, 3.1.3.104 | - | -

Genes: BS614_RS22815, BS614_RS01195, BS614_RS15255, ribH, ribE, ribD